A KEGG organism pathway
Organism: Pediococcus acidilactici (Prokaryotes > Bacteria > Bacilli > Pediococcus)
Projected from a reference pathway through KEGG orthologs, so not all of it need apply to this organism.

Genes:
* A4V11_03775: preprotein translocase subunit SecY [K03076]
* A4V11_04445: preprotein translocase subunit SecY [K03076]
* A4V11_04885: preprotein translocase subunit SecE [K03073]
* A4V11_09105: preprotein translocase subunit SecG [K03075]
* A4V11_00335: hypothetical protein [K03210]
* A4V11_03275: preprotein translocase subunit YajC [K03210]
* A4V11_00835: OxaA precursor [K03217]
* A4V11_06875: hypothetical protein [K03217]
* A4V11_08930: preprotein translocase subunit SecA [K03070; EC 7.4.2.8]
* A4V11_03780: accessory Sec system translocase SecA2 [K03070; EC 7.4.2.8]
* A4V11_01155: signal recognition particle protein [K03106; EC 3.6.5.4]
* ffs (A4V11_04830): signal recognition particle sRNA small type [K01983]
* A4V11_01145: signal recognition particle-docking protein FtsY [K03110]
* A4V11_06830: signal peptidase I [K03100; EC 3.4.21.89]
* A4V11_01625: signal peptidase II [K03101; EC 3.4.23.36]

The pathway described above: Protein export - Pediococcus acidilactici
KEGG pathway paci03060
Class: Genetic Information Processing > Folding, sorting and degradation
